Pathway: map04900 - Daktulosphaira vitifoliae (grape phylloxera)
KEGG pathway dvt04900
Organism: Daktulosphaira vitifoliae (grape phylloxera) (Eukaryotes > Animals > Insects > other Insecta)
Genes are placed on KEGG's reference pathway by orthology. The organism may not use every step.

Genes
126901493: sepiapterin reductase-like [K00072; EC 1.1.1.153]
Dhpr (126896210): dihydropteridine reductase [K00357; EC 1.5.1.34]
ple (126908407): tyrosine 3-monooxygenase isoform X1 [K00501; EC 1.14.16.2]
Pi3K92E (126903580): phosphatidylinositol 4,5-bisphosphate 3-kinase catalytic subunit delta isoform [K00922; EC 2.7.1.153]
126894785: lipase 3-like [K01052; EC 3.1.1.13]
126894786: lipase 3-like isoform X1 [K01052; EC 3.1.1.13]
126894831: lipase 3-like isoform X1 [K01052; EC 3.1.1.13]
126895144: lipase 3-like [K01052; EC 3.1.1.13]
126893713: neuroendocrine convertase 1-like [K01359; EC 3.4.21.93]
126894017: neuroendocrine convertase 1-like isoform X1 [K01359; EC 3.4.21.93]
Pu (126897979): GTP cyclohydrolase 1 [K01495; EC 3.5.4.16]
126899409: aromatic-L-amino-acid decarboxylase-like [K01593; EC 4.1.1.28, 4.1.1.105]
126905216: aromatic-L-amino-acid decarboxylase-like isoform X1 [K01593; EC 4.1.1.28, 4.1.1.105]
purple (126895953): 6-pyruvoyl tetrahydrobiopterin synthase [K01737; EC 4.2.3.12, 4.1.2.50]
126899529: phosphatidylinositol 3-kinase regulatory subunit gamma-like isoform X1 [K02649]
126902698: phosphatidylinositol 3-kinase regulatory subunit gamma isoform X1 [K02649]
sgg (126904479): glycogen synthase kinase-3 beta isoform X1 [K03083; EC 2.7.11.26]
Hsp68 (126895082): heat shock protein 68 [K03283]
126895083: heat shock protein 68-like [K03283]
126895121: heat shock protein 70 A1-like [K03283]
126895122: heat shock protein 70 A1-like [K03283]
126895502: heat shock 70 kDa protein cognate 4-like [K03283]
126895503: heat shock 70 kDa protein cognate 4 [K03283]
126900218: heat shock protein 70 B2-like [K03283]
Hsp83 (126896097): heat shock protein 83 [K04079]
126901623: octopamine receptor-like isoform X1 [K04135]
Dop2R (126905893): dopamine D2-like receptor isoform X1 [K04145]
126905352: melatonin receptor type 1B-B-like [K04223]
126900715: tachykinin-like peptides receptor 99D isoform X1 [K04224]
TkR86C (126903020): tachykinin-like peptides receptor 86C isoform X1 [K04224]
126899027: lutropin-choriogonadotropic hormone receptor-like isoform X1 [K04249]
126907084: lutropin-choriogonadotropic hormone receptor-like [K04249]
126900569: FMRFamide receptor-like [K04284]
Dsor1 (126903061): dual specificity mitogen-activated protein kinase kinase dSOR1 [K04368; EC 2.7.12.2]
rl (126907307): mitogen-activated protein kinase 1 [K04371; EC 2.7.11.24]
crc (126908389): activating transcription factor of chaperone isoform X1 [K04374]
hop (126900421): tyrosine-protein kinase hopscotch [K04447; EC 2.7.10.2]
Jra (126904292): transcription factor Jun [K04448]
Akt (126906629): RAC serine/threonine-protein kinase [K04456; EC 2.7.11.1]
nej (126906075): histone acetyltransferase p300 [K04498; EC 2.3.1.48]
Med (126906999): mothers against decapentaplegic homolog 4 isoform X1 [K04501]
Galphao (126895845): guanine nucleotide-binding protein G(o) subunit alpha [K04534]
Gbeta13F (126893778): guanine nucleotide-binding protein G(I)/G(S)/G(T) subunit beta-1 [K04536]
Gbeta5 (126904658): guanine nucleotide-binding protein subunit beta-5 [K04539]
Ggamma30A (126904893): guanine nucleotide-binding protein subunit gamma-e [K04547]
126895444: diuretic hormone receptor-like [K04578]
126895446: diuretic hormone receptor-like isoform X1 [K04578]
Galphai (126897722): guanine nucleotide-binding protein G(i) subunit alpha [K04630]
Galphas (126908157): guanine nucleotide-binding protein G(s) subunit alpha [K04632]
Galphaq (126905789): guanine nucleotide-binding protein G(q) subunit alpha isoform X1 [K04634]
sax (126899219): activin receptor type-1 [K04675; EC 2.7.11.30]
126893970: suppressor of cytokine signaling 2-like [K04701]
126909821: suppressor of cytokine signaling 2-like [K04701]
126898617: muscle calcium channel subunit alpha-1-like isoform X1 [K04851]
126894670: voltage-dependent T-type calcium channel subunit alpha-1G-like isoform X1 [K04854]
slo (126902963): calcium-activated potassium channel slowpoke isoform X1 [K04936]
trp (126906769): transient receptor potential protein isoform X1 [K04967]
126902429: gamma-aminobutyric acid receptor subunit beta-like isoform X1 [K05181]
Rdl (126902431): gamma-aminobutyric acid receptor subunit beta isoform X1 [K05181]
126903618: glutamate receptor 1-like [K05199]
126900360: glutamate [NMDA] receptor subunit 1-like [K05208]
Nmdar2 (126894128): glutamate receptor ionotropic, NMDA 2B isoform X1 [K05210]
Plc21C (126893929): 1-phosphatidylinositol 4,5-bisphosphate phosphodiesterase classes I and II [K05858; EC 3.1.4.11]
norpA (126897025): 1-phosphatidylinositol 4,5-bisphosphate phosphodiesterase [K05858; EC 3.1.4.11]
CrebB (126896135): cyclic AMP-responsive element-binding protein 1 isoform X1 [K05870]
HDAC1 (126905857): histone deacetylase HDAC1 [K06067; EC 3.5.1.98]
Hsl (126894515): hormone-sensitive lipase [K07188; EC 3.1.1.79]
126898952: sterol regulatory element-binding protein 2-like [K07197]
Tor (126904527): serine/threonine-protein kinase mTOR [K07203; EC 2.7.11.1]
126893722: tubulin beta chain-like [K07375]
126898001: tubulin beta-1 chain isoform X1 [K07375]
126898664: tubulin beta chain-like [K07375]
126899977: tubulin beta-1 chain-like isoform X1 [K07375]
126907767: tubulin beta-6 chain-like [K07375]
126908609: tubulin beta chain-like [K07375]
126898505: Ca(2+)/calmodulin-responsive adenylate cyclase-like isoform X1 [K08041; EC 4.6.1.1]
Adcy2 (126895353): adenylate cyclase type 2 isoform X1 [K08042; EC 4.6.1.1]
Ac3 (126897581): adenylate cyclase type 3 isoform X1 [K08043; EC 4.6.1.1]
126894686: adenylate cyclase type 5 isoform X1 [K08045; EC 4.6.1.1]
126896987: adenylyl cyclase 78C-like isoform X1 [K08048; EC 4.6.1.1]
kar (126901866): monocarboxylate transporter 10 isoform X1 [K08187]
usp (126899005): retinoic acid receptor RXR-alpha-B isoform X1 [K08524]
126898347: probable nuclear hormone receptor HR38 isoform X1 [K08558]
126907533: cyclic AMP response element-binding protein A-like isoform X1 [K09048]
126904896: GATA-binding factor A-like isoform X1 [K09183]
126907498: homeobox protein Nkx-2.1-like [K09342]
Lim3 (126898935): LIM/homeobox protein Lhx3 isoform X1 [K09374]
126901612: forkhead box protein D2-like [K09405]
126899581: G1/S-specific cyclin-D2-like [K10151]
126910345: G1/S-specific cyclin-D2-like [K10151]
Stat92E (126908329): signal transducer and activator of transcription 5B isoform X1 [K11224]
126906040: estradiol 17-beta-dehydrogenase 8 isoform X1 [K13370; EC 1.1.1.62, 1.1.1.239]
Duox (126908066): dual oxidase [K13411; EC 1.6.3.1, 1.11.1.-]
126904066: activin receptor type-2B-like [K13596; EC 2.7.11.30]
MED1 (126896364): mediator of RNA polymerase II transcription subunit 1 isoform X1 [K15144]
MED14 (126903724): mediator of RNA polymerase II transcription subunit 14 [K15156]
126903573: trans-acting T-cell-specific transcription factor GATA-3-like isoform X1 [K17894]
126907294: transcription factor Sox-9-B-like [K18435]
126895182: inhibin beta chain-like [K22687]
126896035: mothers against decapentaplegic homolog 3-like [K23605]
